A KEGG organism pathway
Organism: Staphylococcus edaphicus (Prokaryotes > Bacteria > Bacilli > Staphylococcus)
Derived from the reference map by orthology, which does not show that the pathway is active here.

## Reaction sequence 1
1. D-Ribulose 5-phosphate + Formaldehyde <=> D-arabino-Hex-3-ulose 6-phosphate (R05338, EC 4.1.2.43). Catalysed by 3-hexulose-6-phosphate synthase: hxlA (MNY58_11550).
2. D-arabino-Hex-3-ulose 6-phosphate <=> D-Fructose 6-phosphate (R05339, EC 5.3.1.27). Catalysed by 6-phospho-3-hexuloisomerase: hxlB (MNY58_11545).
3. D-Fructose 6-phosphate => D-Fructose 1,6-bisphosphate. ATP + D-Fructose 6-phosphate <=> ADP + D-Fructose 1,6-bisphosphate (R00756, EC 2.7.1.11). Catalysed by 6-phosphofructokinase 1: pfkA (MNY58_06110).
4. D-Fructose 1,6-bisphosphate <=> D-Glyceraldehyde 3-phosphate. D-Fructose 1,6-bisphosphate <=> Glycerone phosphate + D-Glyceraldehyde 3-phosphate (R01068, EC 4.1.2.13). Catalysed by fructose-bisphosphate aldolase, class I: MNY58_01185; fructose-bisphosphate aldolase, class II: MNY58_04070.

## Further reactions
- Glycine => L-Serine. 5,10-Methylenetetrahydrofolate + Glycine + H2O <=> Tetrahydrofolate + L-Serine (R00945, EC 2.1.2.1). Catalysed by glycine hydroxymethyltransferase: MNY58_04130.
- 2-Phospho-D-glycerate <=> Phosphoenolpyruvate. 2-Phospho-D-glycerate <=> Phosphoenolpyruvate + H2O (R00658, EC 4.2.1.11). Catalysed by enolase 1/2/3: eno (MNY58_10500).
- Oxaloacetate => (S)-Malate. (S)-Malate + NAD+ <=> Oxaloacetate + NADH + H+ (R00342, EC 1.1.1.37). Catalysed by malate dehydrogenase: mdh (MNY58_10960).
- Acetate <=> Acetyl phosphate. ATP + Acetate <=> ADP + Acetyl phosphate (R00315, EC 2.7.2.1). Catalysed by acetate kinase: MNY58_06040.
- Acetyl phosphate <=> Acetyl-CoA. Acetyl-CoA + Orthophosphate <=> CoA + Acetyl phosphate (R00230, EC 2.3.1.8). Catalysed by phosphate acetyltransferase: pta (MNY58_11440).
- Acetate <=> Acetyl-CoA. ATP + Acetate + CoA <=> AMP + Diphosphate + Acetyl-CoA (R00235, EC 6.2.1.1). Catalysed by acetyl-CoA synthetase: acsA (MNY58_05920), MNY58_13125.
- (2R)-3-Sulfolactate => 3-Sulfopyruvate. (2R)-3-Sulfolactate + NAD+ <=> 3-Sulfopyruvate + NADH + H+ (R07136, EC 1.1.1.37). Catalysed by malate dehydrogenase: mdh.
- D-Fructose 1,6-bisphosphate => D-Fructose 6-phosphate. D-Fructose 1,6-bisphosphate + H2O <=> D-Fructose 6-phosphate + Orthophosphate (R00762, EC 3.1.3.11). Catalysed by fructose-1,6-bisphosphatase III: MNY58_02145.
- 3-Phospho-D-glycerate => 3-Phosphonooxypyruvate. 3-Phospho-D-glycerate + NAD+ <=> 3-Phosphonooxypyruvate + NADH + H+ (R01513, EC 1.1.1.95). Catalysed by D-3-phosphoglycerate dehydrogenase / 2-oxoglutarate reductase: serA (MNY58_05965).
- L-Serine => 5,10-Methylenetetrahydromethanopterin. L-Serine + 5,6,7,8-Tetrahydromethanopterin <=> 5,10-Methylenetetrahydromethanopterin + Glycine + H2O (R09099, EC 2.1.2.1). Catalysed by glycine hydroxymethyltransferase: MNY58_04130.
- 2-Phospho-D-glycerate <=> 3-Phospho-D-glycerate (R01518, EC 5.4.2.11, 5.4.2.12). Catalysed by 2,3-bisphosphoglycerate-dependent phosphoglycerate mutase: MNY58_02585, MNY58_12845; 2,3-bisphosphoglycerate-independent phosphoglycerate mutase: gpmI (MNY58_10505).
- Formate => CO2. Formate + NAD+ <=> H+ + CO2 + NADH (R00519, EC 1.17.1.9). Catalysed by formate dehydrogenase: MNY58_13185; formate dehydrogenase major subunit: fdhF (MNY58_03240).

The pathway described above: Methane metabolism - Staphylococcus edaphicus
KEGG pathway seda00680
Class: Metabolism > Energy metabolism

## Modules complete in this genome
- Formaldehyde assimilation, ribulose monophosphate pathway (M00345)
